Riboflavin biosynthesis in Rubritalea profundi

Class: Cofactor biosynthesis. Proteins placed by automatic annotation (unreviewed entries).

Sub-pathway: 2-hydroxy-3-oxobutyl phosphate from D-ribulose 5-phosphate
Step 1 of 1: 3,4-dihydroxy-2-butanone-4-phosphate synthase (EC 4.1.99.12); GTP cyclohydrolase II (EC 3.5.4.25). Genes: ribBA (BSZ32_15395, A0A2S7U5U8)
  D-ribulose 5-phosphate = (2S)-2-hydroxy-3-oxobutyl phosphate + formate + H(+) [RHEA:18457]
  GTP + 4 H2O = 2,5-diamino-6-hydroxy-4-(5-phosphoribosylamino)-pyrimidine + formate + 2 phosphate + 3 H(+) [RHEA:23704]

Sub-pathway: 5-amino-6-(D-ribitylamino)uracil from GTP
Step 2 of 4: diaminohydroxyphosphoribosylaminopyrimidine deaminase (EC 3.5.4.26); 5-amino-6-(5-phosphoribosylamino)uracil reductase (EC 1.1.1.193). Genes: BSZ32_07560 (A0A2S7U5L6)
  2,5-diamino-6-hydroxy-4-(5-phosphoribosylamino)-pyrimidine + H2O + H(+) = 5-amino-6-(5-phospho-D-ribosylamino)uracil + NH4(+) [RHEA:21868]
  5-amino-6-(5-phospho-D-ribitylamino)uracil + NADP(+) = 5-amino-6-(5-phospho-D-ribosylamino)uracil + NADPH + H(+) [RHEA:17845]

Sub-pathway: riboflavin from 2-hydroxy-3-oxobutyl phosphate and 5-amino-6-(D-ribitylamino)uracil
Step 1 of 2: 6,7-dimethyl-8-ribityllumazine synthase (EC 2.5.1.78). Genes: ribH (BSZ32_15295, A0A2S7U5C9)
  (2S)-2-hydroxy-3-oxobutyl phosphate + 5-amino-6-(D-ribitylamino)uracil = 6,7-dimethyl-8-(1-D-ribityl)lumazine + phosphate + 2 H2O + H(+) [RHEA:26152]
